Clusters of the STRING functional association network
Organism: Avibacterium paragallinarum

Mixed, incl. Ferritin-like domain, and Aspartic-type peptidase activity: murJ, KKB00150.1, KKB00151.1, KKB00153.1, lspA
Phenylalanine, tyrosine and tryptophan biosynthesis, and Histidine metabolism: aroE, aroK, aroB, KKB00271.1, KKB00147.1, pabB, trpG, aroQ, tyrA, aspC, aroC, trpE, trpD_1, KKA99351.1, trpD_2, trpC, trpB, trpA_1, pheA, KKA98663.1, serC, hisC2, aroA, hisG, hisD, KKA98344.1, hisC, hisB, KKA98347.1, hisH, KKA98349.1, hisA, hisF, hisE, ubiC, serA
Mixed, incl. Histidine metabolism, and Chorismate mutase type II: tyrA, aspC, pheA, KKA98663.1, serC, hisC2, hisG, hisD, KKA98344.1, hisC, hisB, KKA98347.1, hisH, KKA98349.1, hisA, hisF, hisE, ubiC, serA
Histidine metabolism: hisD, hisB, hisH, hisA, hisF, hisE
Ribosome: rplS, rpsP, rpsT, rplL, rplJ, rplA, rplK, rpsU, rpsJ, rplC, rplD, rplW, rplB, rpsS, rplV, rpsC, rplP, rpmC, rpsQ, rpmH, fusA, rpsG, rpsL, rpmG, rpmB, rpsB, rpmI, rplT, rpmF, rplI, rpsR, rplM, rpsI, rplY, rpsO, rplU, rpmA, rplQ, rpsK, rpsM, rpsE, rplR, rplF, rpsH, rpsN, rplE, rplX, rplN
Novobiocin biosynthesis, and Chorismate mutase type II: tyrA, pheA, hisC2, hisC, ubiC
Ribosome: rplS, rpsP, rplL, rplJ, rplA, rplK, rpsJ, rplC, rplD, rplW, rplB, rpsS, rplV, rpsC, rplP, rpmC, rpsQ, fusA, rpsG, rpsL, rpsB, rpmI, rplT, rpmF, rplI, rpsR, rplM, rpsI, rpsO, rplU, rpmA, rplQ, rpsK, rpsM, rpsE, rplR, rplF, rpsH, rpsN, rplE, rplX, rplN
Aromatic amino acid family metabolic process, and Anthranilate synthase/para-aminobenzoate synthase like domain: aroE, aroK, aroB, KKB00271.1, KKB00147.1, pabB, trpG, aroQ, aroC, trpE, trpD_1, KKA99351.1, trpD_2, trpC, trpB, trpA_1, aroA
Tryptophan biosynthesis, and Anthranilate synthase/para-aminobenzoate synthase like domain: KKB00147.1, pabB, trpG, trpE, trpD_1, KKA99351.1, trpD_2, trpC, trpB, trpA_1
Tryptophan biosynthesis: trpD_1, trpD_2, trpC, trpB, trpA_1
Ribosome: rpsP, rplL, rplJ, rplA, rplK, rpsJ, rplC, rplD, rplW, rplB, rpsS, rplV, rpsC, rplP, rpmC, rpsQ, fusA, rpsG, rpsL, rpsB, rplM, rpsI, rpsO, rplQ, rpsK, rpsM, rpsE, rplR, rplF, rpsH, rpsN, rplE, rplX, rplN
Chorismate biosynthetic process: aroK, aroB, KKB00271.1, aroC, aroA
Alpha-amino acid biosynthetic process: ilvC, lysA_1, asd, arcC1, proB, argH, argB, argC, KKB00163.1, ilvG, KKA99825.1, ilvD, ilvA, dapF, dapA, argG, argD, thrA, thrB, thrC, ilvI, ilvH, dapD, dapB, argA, arcB, proC, lysC, proA, leuD, leuC, leuB, leuA
Branched-chain amino acid metabolic process, and Lysine biosynthetic process: ilvC, lysA_1, asd, ilvG, KKA99825.1, ilvD, ilvA, dapF, dapA, thrA, thrB, thrC, ilvI, ilvH, dapD, dapB, lysC, leuD, leuC, leuB, leuA
Branched-chain amino acid metabolic process: ilvC, ilvG, KKA99825.1, ilvD, ilvA, ilvI, ilvH, leuD, leuC, leuB, leuA
Leucine biosynthesis, and Valine metabolic process: ilvC, ilvD, leuD, leuC, leuB, leuA
rRNA-binding: rpsP, rplJ, rpsJ, rplC, rplD, rplW, rplB, rpsS, rplV, rpsC, rplP, rpmC, rpsQ, rpsG, rpsL, rpsB, rpsO, rpsK, rpsM, rpsE, rplR, rplF, rpsH, rpsN, rplE, rplX, rplN
Acetolactate synthase activity: ilvG, KKA99825.1, ilvA, ilvI, ilvH
Lysine biosynthetic process: lysA_1, asd, dapF, dapA, thrA, thrB, thrC, dapD, dapB, lysC
Threonine biosynthetic process: asd, thrA, thrB, thrC, lysC
Small ribosomal subunit, and rRNA-binding: rpsJ, rpsS, rpsC, rpsQ, rpsG, rpsL, rpsB, rpsO, rpsK, rpsM, rpsH
Lysine biosynthesis: lysA_1, dapF, dapA, dapD, dapB
Arginine biosynthesis, and Proline biosynthesis: arcC1, proB, argH, argB, argC, KKB00163.1, argG, argD, argA, arcB, proC, proA
Arginine biosynthesis: argH, argB, argC, argG, argA
Cysteine and methionine metabolism, and Cytosol aminopeptidase family, catalytic domain: cysE, gshAB, cysS, cysK, metE, mtnN, metC, ilvE, pepA_1, pepN, metF, KKA98522.1, KKA98497.1, pepB, luxS, KKA98416.1, metK
Selenocompound metabolism, and S-adenosylmethionine metabolic process: metE, mtnN, metF, KKA98522.1, KKA98497.1, luxS, metK
Cytosol aminopeptidase family, catalytic domain, and Aminotransferase class IV: gshAB, ilvE, pepA_1, pepN, pepB, KKA98416.1
Carbon metabolism, and Butanoate metabolism: oadG, OadA, oadB, glpX, KKB00258.1, pgk, maeB, mmsA, tpiA, yqjI, dnaN_2, KKB00041.1, devB, zwf, pckA, rpe, talB, icd, accC, accB, tktA, adhE, plr, gltA, sucA, sucB, sucC, sucD, Pyk, ppc, ldh, KKA99056.1, ackA, gabD, aceE, aceF, lpdA, accD, mdh, idnK, AcnB, accA, pgi, KKA99308.1, fumC, eda, ydjH, kdgR, kduD, fbp, frdD, frdC, frdB, frdA, KKA98279.1, pfkA, pflB, eno
Pyruvate metabolism, and Tricarboxylic acid cycle: oadG, OadA, oadB, maeB, mmsA, pckA, icd, accC, accB, adhE, gltA, sucA, sucB, sucC, sucD, Pyk, ppc, ldh, KKA99056.1, ackA, gabD, aceE, aceF, lpdA, accD, mdh, AcnB, accA, KKA99308.1, fumC, frdD, frdC, frdB, frdA, KKA98279.1, pflB, eno
Pyruvate metabolism, and Tricarboxylic acid cycle: oadG, OadA, oadB, maeB, pckA, icd, gltA, sucA, sucB, Pyk, ppc, ldh, gabD, aceE, aceF, lpdA, mdh, AcnB, KKA99308.1, fumC, KKA98279.1, eno
Pyruvate metabolism, and Tricarboxylic acid cycle: oadG, OadA, oadB, maeB, pckA, icd, gltA, Pyk, ppc, ldh, gabD, mdh, AcnB, KKA99308.1, fumC, KKA98279.1, eno
Mixed, incl. Oxaloacetate decarboxylase activity, and Phosphoenolpyruvate carboxykinase activity: oadG, OadA, oadB, pckA, Pyk, ppc, ldh, KKA99308.1, KKA98279.1, eno
Oxaloacetate decarboxylase activity, and L-lactate/malate dehydrogenase: oadG, OadA, oadB, ldh, KKA99308.1
